Lipid metabolism > glycerolipid metabolism > phosphatidylcholine biosynthesis > choline homeostasis > choline kinase
Chenopodium quinoa, MapMan bin assignment (MapMan store resource 546)

Identifier: 5.2.5.5.2
Parent bin: Lipid metabolism > glycerolipid metabolism > phosphatidylcholine biosynthesis > choline homeostasis

Genes assigned to this bin (5):
aur62001068-ra aur62026631-ra aur62031720-ra aur62032607-ra aur62034888-ra
